Xylan degradation in Epichloe festucae Fl1

Class: Glycan degradation. Proteins placed by automatic annotation (unreviewed entries).

Other members. Genes: XYL1_1 (C2857_002245, A0A7U3SM28), C2857_000104 (A0A7U3SN05)
